A KEGG organism pathway
Organism: Candidatus Wolbachia massiliensis (Prokaryotes > Bacteria > Alphaproteobacteria > Wolbachia)
The steps and any description are KEGG's general ones. This genome's genes are matched to them by orthology.
Only part of this genome's gene assignments is listed here.

[Reaction sequence 1 (genes listed for only part of it)]
(1) Glycine => 5-Aminolevulinate. Succinyl-CoA + Glycine <=> 5-Aminolevulinate + CoA + CO2 (R00830, EC 2.3.1.37). Catalysed by 5-aminolevulinate synthase: hemA (ID128_03805).
(2) 5-Aminolevulinate => Porphobilinogen. 2 5-Aminolevulinate <=> Porphobilinogen + 2 H2O (R00036, EC 4.2.1.24). Catalysed by porphobilinogen synthase: hemB (ID128_03180).
(3) Porphobilinogen => Hydroxymethylbilane. 4 Porphobilinogen + H2O <=> Hydroxymethylbilane + 4 Ammonia (R00084, EC 2.5.1.61). Catalysed by hydroxymethylbilane synthase: hemC (ID128_00585).
(4) Hydroxymethylbilane => Uroporphyrinogen III. Reaction R03165.
(5) Uroporphyrinogen III => Coproporphyrinogen III. Reaction R03197.
(6) Coproporphyrinogen III => Protoporphyrinogen IX. Coproporphyrinogen III + Oxygen <=> Protoporphyrinogen IX + 2 CO2 + 2 H2O (R03220, EC 1.3.3.3). Catalysed by coproporphyrinogen III oxidase: hemF (ID128_02330).
(7) Protoporphyrinogen IX => Protoporphyrin. Reaction R03222.
(8) Protoporphyrin => Heme. Reaction R00310.

[Further reactions]
* Protoporphyrinogen IX => Protoporphyrin. Protoporphyrinogen IX + 3 Acceptor <=> Protoporphyrin + 3 Reduced acceptor (R12605, EC 1.3.99.-). Catalysed by protoporphyrinogen IX oxidase: hemJ (ID128_05410).
* Fe2+ => Fe3+. Oxygen + 4 Fe2+ + 4 H+ <=> 4 Fe3+ + 2 H2O (R00078, EC 1.16.3.1). Catalysed by bacterioferritin: bfr (ID128_04600).

The pathway described above: Porphyrin metabolism - Candidatus Wolbachia massiliensis
KEGG pathway wms00860
Class: Metabolism > Metabolism of cofactors and vitamins
